AGORA2 Bradyrhizobium japonicum WSM2793: Galactose metabolism
Organism: Bradyrhizobium japonicum WSM2793
6 reactions and 17 genes.

1. 2-dehydro-3-deoxygalactonokinase (DDGALK), EC 2.7.1.58
   2-Dehydro-3-deoxy-D-galactonate + ATP => 2-Dehydro-3-deoxy-D-galactonate 6-phosphate + ADP + proton  (cytosol)
   Genes: A3AS_RS0108995

2. 2-dehydro-3-deoxy-6-phosphogalactonate aldolase (DDPGALA), EC 4.1.2.21
   2-Dehydro-3-deoxy-D-galactonate 6-phosphate <=> Glyceraldehyde 3-phosphate + Pyruvate  (cytosol)
   Genes: A3AS_RS0108990

3. Tagatose-bisphosphate aldolase (TGBPA), EC 4.1.2.40
   D-Tagatose 1,6-biphosphate <=> Dihydroxyacetone phosphate + Glyceraldehyde 3-phosphate  (cytosol)
   Genes: A3AS_RS0102760

4. UTP-Glucose-1-Phosphate Uridylyltransferase (GALU), EC 2.7.7.9
   D-Glucose 1-phosphate + proton + UTP <=> Diphosphate + UDPglucose  (cytosol)
   Genes: A3AS_RS0116730

5. UDPglucose 4-Epimerase (UDPG4E), EC 5.1.3.2
   UDPglucose <=> UDP-D-galactose(2-)  (cytosol)
   Genes: A3AS_RS0133040 or A3AS_RS0134485 or A3AS_RS0131780 or A3AS_RS0138725 or A3AS_RS0135615 or A3AS_RS0108040 or A3AS_RS0143005 or A3AS_RS0109625 or A3AS_RS0103060 or A3AS_RS0109675 or A3AS_RS0109935 or A3AS_RS0135605

6. b-galactosidase (LACZ), EC 3.2.1.23
   Water + Lactose => D-Galactose + D-glucose  (cytosol)
   Genes: A3AS_RS0103835